Pathway: Arginine and proline metabolism - Companilactobacillus heilongjiangensis
KEGG pathway lhi00330
Organism: Companilactobacillus heilongjiangensis (Prokaryotes > Bacteria > Bacilli > Companilactobacillus)
Projected from a reference pathway through KEGG orthologs, so not all of it need apply to this organism.
Class: Metabolism > Amino acid metabolism

## Proline biosynthesis, glutamate => proline (module M00015, complete in this genome)
1. L-Glutamate => L-Glutamyl 5-phosphate. ATP + L-Glutamate <=> ADP + L-Glutamyl 5-phosphate (R00239, EC 2.7.2.11). Catalysed by glutamate 5-kinase: JP39_09885.
2. L-Glutamyl 5-phosphate => L-Glutamate 5-semialdehyde. L-Glutamate 5-semialdehyde + Orthophosphate + NADP+ <=> L-Glutamyl 5-phosphate + NADPH + H+ (R03313, EC 1.2.1.41). Catalysed by glutamate-5-semialdehyde dehydrogenase: proA (JP39_09895).
3. L-Glutamate 5-semialdehyde <=> (S)-1-Pyrroline-5-carboxylate. L-Glutamate 5-semialdehyde <=> (S)-1-Pyrroline-5-carboxylate + H2O (R03314). Non-enzymatic.
4. (S)-1-Pyrroline-5-carboxylate <=> L-Proline. L-Proline + NADP+ <=> (S)-1-Pyrroline-5-carboxylate + NADPH + H+ (R01251, EC 1.5.1.2). Catalysed by pyrroline-5-carboxylate reductase: JP39_12020.

## Further reactions
(S)-1-Pyrroline-5-carboxylate <=> L-Proline. L-Proline + NAD+ <=> (S)-1-Pyrroline-5-carboxylate + NADH + H+ (R01248, EC 1.5.1.2). Catalysed by pyrroline-5-carboxylate reductase: JP39_12020.
L-Ornithine => Putrescine. L-Ornithine <=> Putrescine + CO2 (R00670, EC 4.1.1.17). Catalysed by ornithine decarboxylase: JP39_00750.
Creatinine => N-Methylhydantoin. Creatinine + H2O <=> N-Methylhydantoin + Ammonia (R02922, EC 3.5.4.21). Catalysed by cytosine/creatinine deaminase: JP39_01205.
L-1-Pyrroline-3-hydroxy-5-carboxylate => Hydroxyproline. Hydroxyproline + NAD+ <=> L-1-Pyrroline-3-hydroxy-5-carboxylate + NADH + H+ (R03291, EC 1.5.1.2). Catalysed by pyrroline-5-carboxylate reductase: JP39_12020.
L-1-Pyrroline-3-hydroxy-5-carboxylate => Hydroxyproline. Hydroxyproline + NADP+ <=> L-1-Pyrroline-3-hydroxy-5-carboxylate + NADPH + H+ (R03293, EC 1.5.1.2). Catalysed by pyrroline-5-carboxylate reductase: JP39_12020.
Peptide => L-Proline. Peptide + H2O <=> L-Proline + Peptide (R00135, EC 3.4.11.5). Catalysed by proline iminopeptidase: JP39_10930, JP39_11220.

## Compounds on the reference map, across all species
Peptide; S-Adenosyl-L-methionine; Pyruvate; L-Glutamate; Glyoxylate; L-Arginine; L-Ornithine; Urea; Putrescine; L-Proline; Agmatine; Sarcosine; p-Coumaroyl-CoA; Creatine; Spermidine; 4-Aminobutanoate; Feruloyl-CoA; 5-Aminopentanoate; N-Carbamoylputrescine; L-Aspartate 4-semialdehyde; Nitric oxide; 4-Aminobutyraldehyde; Guanidinoacetate; Spermine; D-Proline; Creatinine; Homocarnosine; 1,3-Diaminopropane; 4-Guanidinobutanoate; N-Carbamoylsarcosine; 5-Amino-2-oxopentanoic acid; S-Adenosylmethioninamine; Hydroxyproline; L-Glutamate 5-semialdehyde; N-Acetyl-L-glutamate 5-semialdehyde; Nopaline; Phosphocreatine; N-Methylhydantoin; 4-Guanidinobutanal; N-Acetylputrescine; 4-Acetamidobutanoate; 4-Guanidinobutanamide; Phosphoguanidinoacetate; L-Glutamyl 5-phosphate; N2-Succinyl-L-arginine; Norspermidine; N2-Succinyl-L-ornithine; 1-Pyrroline-2-carboxylate; 5-Guanidino-2-oxopentanoate; (S)-1-Pyrroline-5-carboxylate; Octopine; L-1-Pyrroline-3-hydroxy-5-carboxylate; trans-3-Hydroxy-L-proline; N-Succinyl-L-glutamate; N-Succinyl-L-glutamate 5-semialdehyde; N(omega)-Hydroxyarginine; N4-Acetylaminobutanal; L-4-Hydroxyglutamate semialdehyde; L-Arginine phosphate; (4R)-4-Hydroxy-2-oxoglutarate; L-erythro-4-Hydroxyglutamate; Feruloylputrescine; gamma-L-Glutamylputrescine; gamma-Glutamyl-gamma-aminobutyraldehyde; 4-(L-gamma-Glutamylamino)butanoate; Carboxyspermidine; Carboxynorspermidine; p-Coumaroylputrescine; cis-3-Hydroxy-L-proline; N1-(3-Aminopropyl)agmatine; N1-[(S)-3-amino-3-carboxypropyl]agmatine

## Modules complete in this genome
Proline biosynthesis, glutamate => proline (M00015)

## Related pathways
Citrate cycle (TCA cycle); Arginine biosynthesis; Alanine, aspartate and glutamate metabolism; Glycine, serine and threonine metabolism; Cysteine and methionine metabolism; Lysine degradation; D-Amino acid metabolism; Glutathione metabolism; Glyoxylate and dicarboxylate metabolism; Butanoate metabolism; Pantothenate and CoA biosynthesis
